Pathway: Citrate cycle (TCA cycle) - Cohnella cholangitidis
KEGG pathway cchl00020
Organism: Cohnella cholangitidis (Prokaryotes > Bacteria > Bacilli > Cohnella)
Derived from the reference map by orthology, which does not show that the pathway is active here.
Only part of this genome's gene assignments is listed here.
Class: Metabolism > Carbohydrate metabolism

[Pyruvate oxidation, pyruvate => acetyl-CoA (module M00307, complete in this genome)]
Step 1: Pyruvate + Thiamin diphosphate => 2-(alpha-Hydroxyethyl)thiamine diphosphate. Pyruvate + Thiamin diphosphate <=> 2-(alpha-Hydroxyethyl)thiamine diphosphate + CO2 (R00014, EC 1.2.4.1). Catalysed by pyruvate dehydrogenase E1 component subunit alpha: pdhA (FPL14_28130); pyruvate dehydrogenase E1 component subunit beta: FPL14_28135.
Step 2: 2-(alpha-Hydroxyethyl)thiamine diphosphate + Enzyme N6-(lipoyl)lysine <=> [Dihydrolipoyllysine-residue acetyltransferase] S-acetyldihydrolipoyllysine + Thiamin diphosphate (R03270, EC 1.2.4.1). Catalysed by pyruvate dehydrogenase E1 component subunit alpha: pdhA; pyruvate dehydrogenase E1 component subunit beta: FPL14_28135.
Step 3: [Dihydrolipoyllysine-residue acetyltransferase] S-acetyldihydrolipoyllysine <=> Acetyl-CoA + Enzyme N6-(dihydrolipoyl)lysine. Acetyl-CoA + Enzyme N6-(dihydrolipoyl)lysine <=> CoA + [Dihydrolipoyllysine-residue acetyltransferase] S-acetyldihydrolipoyllysine (R02569, EC 2.3.1.12). Catalysed by pyruvate dehydrogenase E2 component (dihydrolipoyllysine-residue acetyltransferase): FPL14_28140.
* Alternative to steps 1-3: Pyruvate => Acetyl-CoA. Pyruvate + CoA + NAD+ <=> Acetyl-CoA + CO2 + NADH + H+ (R00209, EC 1.2.1.104). Catalysed by pyruvate dehydrogenase E1 component subunit alpha: pdhA; pyruvate dehydrogenase E1 component subunit beta: FPL14_28135; dihydrolipoyl dehydrogenase: lpdA (FPL14_26325), lpdA (FPL14_28145); pyruvate dehydrogenase E2 component (dihydrolipoyllysine-residue acetyltransferase): FPL14_28140. Alternatively: 2 Reduced ferredoxin + Acetyl-CoA + CO2 + 2 H+ <=> 2 Oxidized ferredoxin + Pyruvate + CoA (R01196, EC 1.2.7.1, 1.2.7.11). Catalysed by pyruvate ferredoxin oxidoreductase alpha subunit: FPL14_28210; pyruvate ferredoxin oxidoreductase gamma subunit: FPL14_28205; 2-oxoglutarate/2-oxoacid ferredoxin oxidoreductase subunit alpha: FPL14_01920.
Step 4: Enzyme N6-(dihydrolipoyl)lysine <=> Enzyme N6-(lipoyl)lysine. Enzyme N6-(dihydrolipoyl)lysine + NAD+ <=> Enzyme N6-(lipoyl)lysine + NADH + H+ (R07618, EC 1.8.1.4). Catalysed by dihydrolipoyl dehydrogenase: lpdA.

[Citrate cycle, first carbon oxidation, oxaloacetate => 2-oxoglutarate (module M00010, complete in this genome)]
Step 1: Oxaloacetate + Acetyl-CoA <=> Citrate. Citrate + CoA <=> Acetyl-CoA + H2O + Oxaloacetate (R00351, EC 2.3.3.5). Catalysed by 2-methylcitrate synthase: citZ (FPL14_05655).
Step 2: Citrate <=> Isocitrate. Citrate <=> cis-Aconitate + H2O (R01325, EC 4.2.1.3). Catalysed by aconitate hydratase A / 2-methylisocitrate dehydratase: acnA (FPL14_09410). Then: Isocitrate <=> cis-Aconitate + H2O (R01900, EC 4.2.1.3). Catalysed by aconitate hydratase A / 2-methylisocitrate dehydratase: acnA. Alternatively: Citrate <=> Isocitrate (R01324, EC 4.2.1.3). Catalysed by aconitate hydratase A / 2-methylisocitrate dehydratase: acnA.
Step 3: Isocitrate => 2-Oxoglutarate. Reaction R01899 then R00268 or R00267 or R00709.

[Citrate cycle (TCA cycle, Krebs cycle) (module M00009, partly present)]
Step 1: Acetyl-CoA + Oxaloacetate <=> Citrate. Reaction R00351 (citZ), as in step 1 of module M00010.
Step 2: Citrate <=> Isocitrate. Reaction R01325 (acnA), as in step 2 of module M00010. Then: Reaction R01900 (acnA), as in step 2 of module M00010. Alternatively: Reaction R01324 (acnA), as in step 2 of module M00010.
Step 3: Isocitrate => 2-Oxoglutarate. Reaction R01899 then R00268 or R00267 or R00709.
Step 4: 2-Oxoglutarate + Enzyme N6-(lipoyl)lysine => [Dihydrolipoyllysine-residue succinyltransferase] S-succinyldihydrolipoyllysine. Reaction R00621 then R03316 or R01700.
Step 5: [Dihydrolipoyllysine-residue succinyltransferase] S-succinyldihydrolipoyllysine <=> Succinyl-CoA + Enzyme N6-(dihydrolipoyl)lysine. Succinyl-CoA + Enzyme N6-(dihydrolipoyl)lysine <=> CoA + [Dihydrolipoyllysine-residue succinyltransferase] S-succinyldihydrolipoyllysine (R02570, EC 2.3.1.61). Catalysed by 2-oxoglutarate dehydrogenase E2 component (dihydrolipoamide succinyltransferase): odhB (FPL14_08310).
Step 6: Enzyme N6-(dihydrolipoyl)lysine <=> Enzyme N6-(lipoyl)lysine. Reaction R07618 (lpdA), as in step 4 of module M00307.
* Alternative to steps 4-5: 2-Oxoglutarate <=> Succinyl-CoA. 2 Reduced ferredoxin + Succinyl-CoA + CO2 + 2 H+ <=> 2 Oxidized ferredoxin + 2-Oxoglutarate + CoA (R01197, EC 1.2.7.11, 1.2.7.3). Catalysed by 2-oxoglutarate/2-oxoacid ferredoxin oxidoreductase subunit alpha: FPL14_01920.
Step 7: Succinyl-CoA <=> Succinate. ATP + Succinate + CoA <=> ADP + Orthophosphate + Succinyl-CoA (R00405, EC 6.2.1.5). Catalysed by succinyl-CoA synthetase alpha subunit: sucD (FPL14_02420).
Step 8: Succinate <=> Fumarate. Quinone + Succinate <=> Hydroquinone + Fumarate (R02164, EC 1.3.5.1). Catalysed by succinate dehydrogenase iron-sulfur subunit: sdhB (FPL14_06265); succinate dehydrogenase cytochrome b subunit: FPL14_06275.
Step 9: Fumarate <=> (S)-Malate. (S)-Malate <=> Fumarate + H2O (R01082, EC 4.2.1.2). Catalysed by fumarate hydratase, class I: FPL14_05615; fumarate hydratase, class II: fumC (FPL14_28700).
Step 10: (S)-Malate => Oxaloacetate. (S)-Malate + NAD+ <=> Oxaloacetate + NADH + H+ (R00342, EC 1.1.1.37). Catalysed by malate dehydrogenase: mdh (FPL14_05645). Alternatively: (S)-Malate + Quinone <=> Oxaloacetate + Hydroquinone (R00361, EC 1.1.5.4). Catalysed by malate dehydrogenase (quinone): FPL14_13150.

[Modules complete in this genome]
* Citrate cycle, first carbon oxidation, oxaloacetate => 2-oxoglutarate (M00010)
* Pyruvate oxidation, pyruvate => acetyl-CoA (M00307)
